A KEGG organism pathway
Organism: Halalkaliarchaeum sp. AArc-CO (Prokaryotes > Archaea > Methanobacteriota > Halalkaliarchaeum)
The steps and any description are KEGG's general ones. This genome's genes are matched to them by orthology.

[Genes]
  folA (AArcCO_1470): Dihydrofolate reductase [K00287; EC 1.5.1.3]
  folA2 (AArcCO_1945): Dihydrofolate reductase [K00287; EC 1.5.1.3]
  glyA (AArcCO_0928): Glycine/serine hydroxymethyltransferase [K00600; EC 2.1.2.1]
  thyA (AArcCO_1471): Thymidylate synthase [K00560; EC 2.1.1.45]

This pathway is Folate transport and metabolism - Halalkaliarchaeum sp. AArc-CO.
KEGG pathway haaa04981
Class: Organismal Systems > Digestive system
